Terpenoid backbone biosynthesis in Gloeomargarita lithophora Alchichica D10
Subsystem of EMBL GEMs Gloeomargarita lithophora Alchichica D10, a genome-scale metabolic model of Gloeomargarita lithophora Alchichica D10. It holds 3 reactions and 2 genes.
The model file names no subsystems; reactions are grouped by the subsystem or pathway that their identifiers have in BiGG, VMH, KEGG or MetaCyc, so a group may be only a fragment of its pathway.

1. 2C-methyl-D-erythritol 2,4 cyclodiphosphate dehydratase
   2-C-methyl-D-erythritol 2,4-cyclodiphosphate + Nicotinamide adenine dinucleotide phosphate - reduced → 1-hydroxy-2-methyl-2-(E)-butenyl 4-diphosphate + H2O + Nicotinamide adenine dinucleotide phosphate  (cytosol)
   Genes: WP_071454797.1

2. 1-hydroxy-2-methyl-2-(E)-butenyl 4-diphosphate reductase (dmpp), EC 1.17.1.2
   H+ + 1-hydroxy-2-methyl-2-(E)-butenyl 4-diphosphate + Nicotinamide adenine dinucleotide phosphate - reduced → Dimethylallyl diphosphate + H2O + Nicotinamide adenine dinucleotide phosphate  (cytosol)
   Genes: WP_071454333.1

3. 1-hydroxy-2-methyl-2-(E)-butenyl 4-diphosphate reductase (ipdp), EC 1.17.1.2
   H+ + 1-hydroxy-2-methyl-2-(E)-butenyl 4-diphosphate + Nicotinamide adenine dinucleotide phosphate - reduced → H2O + Isopentenyl diphosphate + Nicotinamide adenine dinucleotide phosphate  (cytosol)
   Genes: WP_071454333.1